Organism: Ceraceosorus bombacis. Proteins placed by automatic annotation (unreviewed entries).

Member: lycopene beta-cyclase (EC 5.5.1.19); 15-cis-phytoene synthase (EC 2.5.1.32). Genes: A0A0P1BCU6
  all-trans-lycopene = gamma-carotene [RHEA:32219]
  gamma-carotene = all-trans-beta-carotene [RHEA:32239]
  2 (2E,6E,10E)-geranylgeranyl diphosphate = 15-cis-phytoene + 2 diphosphate [RHEA:34475]

Pathway: beta-carotene biosynthesis (carotenoid biosynthesis) in Ceraceosorus bombacis.
